L-valine degradation in Pelistega indica

Class: Amino-acid degradation. Proteins placed by automatic annotation (unreviewed entries).

Member: 3-hydroxyisobutyrate dehydrogenase (EC 1.1.1.31). Genes: V757_10455 (V8FWB1)
  3-hydroxy-2-methylpropanoate + NAD(+) = 2-methyl-3-oxopropanoate + NADH + H(+) [RHEA:17681]
